L-histidine biosynthesis in Sterolibacterium denitrificans

Class: Amino-acid biosynthesis. Proteins placed by automatic annotation (unreviewed entries).

Sub-pathway: L-histidine from 5-phospho-alpha-D-ribose 1-diphosphate
Step 1 of 9: ATP phosphoribosyltransferase (EC 2.4.2.17). Genes: hisG (ACY05_02905, A0A656Z9G2), hisG (SDENCHOL_21221, A0A7Z7HV28)
  1-(5-phospho-beta-D-ribosyl)-ATP + diphosphate = 5-phospho-alpha-D-ribose 1-diphosphate + ATP [RHEA:18473]
Step 2 of 9: phosphoribosyl-ATP diphosphatase (EC 3.6.1.31). Genes: hisE (SDENCHOL_10213, A0A7Z7HNQ0)
  1-(5-phospho-beta-D-ribosyl)-ATP + H2O = 1-(5-phospho-beta-D-ribosyl)-5'-AMP + diphosphate + H(+) [RHEA:22828]
Step 3 of 9: phosphoribosyl-AMP cyclohydrolase (EC 3.5.4.19); phosphoribosyl-ATP diphosphatase (EC 3.6.1.31). Genes: hisI (ACY05_02870, A0A656ZCT7)
  1-(5-phospho-beta-D-ribosyl)-5'-AMP + H2O = 1-(5-phospho-beta-D-ribosyl)-5-[(5-phospho-beta-D-ribosylamino)methylideneamino]imidazole-4-carboxamide [RHEA:20049]
  1-(5-phospho-beta-D-ribosyl)-ATP + H2O = 1-(5-phospho-beta-D-ribosyl)-5'-AMP + diphosphate + H(+) [RHEA:22828]
Step 4 of 9: 1-(5-phosphoribosyl)-5-[(5-phosphoribosylamino)methylideneamino]imidazole-4-carboxamide isomerase (EC 5.3.1.16). Genes: hisA (ACY05_02880, A0A656Z907)
  1-(5-phospho-beta-D-ribosyl)-5-[(5-phospho-beta-D-ribosylamino)methylideneamino]imidazole-4-carboxamide = 5-[(5-phospho-1-deoxy-D-ribulos-1-ylimino)methylamino]-1-(5-phospho-beta-D-ribosyl)imidazole-4-carboxamide [RHEA:15469]
Step 5 of 9: imidazole glycerol-phosphate synthase (EC 4.3.2.10). Genes: hisF (ACY05_02875, A0A656ZCT2)
  5-[(5-phospho-1-deoxy-D-ribulos-1-ylimino)methylamino]-1-(5-phospho-beta-D-ribosyl)imidazole-4-carboxamide + L-glutamine = D-erythro-1-(imidazol-4-yl)glycerol 3-phosphate + 5-amino-1-(5-phospho-beta-D-ribosyl)imidazole-4-carboxamide + L-glutamate + H(+) [RHEA:24793]
Step 5 of 9: imidazole glycerol-phosphate synthase (EC 4.3.2.10); glutaminase (EC 3.5.1.2). Genes: hisH (ACY05_02885, A0A656ZCT4)
  5-[(5-phospho-1-deoxy-D-ribulos-1-ylimino)methylamino]-1-(5-phospho-beta-D-ribosyl)imidazole-4-carboxamide + L-glutamine = D-erythro-1-(imidazol-4-yl)glycerol 3-phosphate + 5-amino-1-(5-phospho-beta-D-ribosyl)imidazole-4-carboxamide + L-glutamate + H(+) [RHEA:24793]
  L-glutamine + H2O = L-glutamate + NH4(+) [RHEA:15889]
Step 6 of 9: imidazoleglycerol-phosphate dehydratase (EC 4.2.1.19). Genes: hisB (ACY05_02890, A0A656ZCT6)
  D-erythro-1-(imidazol-4-yl)glycerol 3-phosphate = 3-(imidazol-4-yl)-2-oxopropyl phosphate + H2O [RHEA:11040]
Step 7 of 9: histidinol-phosphate transaminase (EC 2.6.1.9). Genes: hisC (ACY05_02895, A0A656Z903), hisC (SDENCHOL_20711, A0A7Z7HSX5)
  L-histidinol phosphate + 2-oxoglutarate = 3-(imidazol-4-yl)-2-oxopropyl phosphate + L-glutamate [RHEA:23744]
Step 9 of 9: histidinol dehydrogenase (EC 1.1.1.23). Genes: hisD (ACY05_02900, A0A656ZD29), hisD (SDENCHOL_21220, A0A7Z7HT14)
  L-histidinol + 2 NAD(+) + H2O = L-histidine + 2 NADH + 3 H(+) [RHEA:20641]

Not placed at a step:
Other members. Genes: hisZ (SDENCHOL_11284, A0A7Z7HQS8), hisC (SDENCHOL_21219, A0A7Z7HT13), hisI (SDENCHOL_21214, A0A7Z7MW67), hisA (SDENCHOL_21216, A0A7Z7MW87), hisF (SDENCHOL_21215, A0A7Z7MW95), hisH (SDENCHOL_21217, A0A7Z7MWE4), hisB (SDENCHOL_21218, A0A7Z7MWP7)
